TCA cycle in Alicyclobacillus contaminans DSM 17975
Subsystem of EMBL GEMs Alicyclobacillus contaminans DSM 17975, a genome-scale metabolic model of Alicyclobacillus contaminans DSM 17975. It holds 4 reactions and 5 genes.
The model file names no subsystems; reactions are grouped by the subsystem or pathway that their identifiers have in BiGG, VMH, KEGG or MetaCyc, so a group may be only a fragment of its pathway.

reaction | equation | compartment | EC | gene rule | PMID
OOR3r: 2-oxoglutarate synthase (rev) | 2-Oxoglutarate + Coenzyme A + H+ + Oxidized ferredoxin => CO2 + Succinyl-CoA + Reduced ferredoxin | cytosol | 1.2.7.3 | WP_026974016.1 and WP_026974017.1 | -
PC: Pyruvate carboxylase | ATP + Bicarbonate + Pyruvate => ADP + H+ + Oxaloacetate + Phosphate | cytosol | 6.4.1.1 | WP_026975318.1 or WP_026975572.1 | -
PDHcr: Pyruvate dehydrogenase (dihydrolipoamide dehydrogenase) reversible | Nicotinamide adenine dinucleotide + Dihydrolipoamide => H+ + Nicotinamide adenine dinucleotide - reduced + Lipoamide | cytosol | 1.8.1.4 | WP_026974225.1 | -
AKGDa: Oxoglutarate dehydrogenase (lipoamide) | 2-Oxoglutarate + H+ + Lipoamide <=> CO2 + S Succinyldihydrolipoamide | cytosol | 1.2.4.2 | - | -